# Terpenoid backbone biosynthesis - Neisseria leonii
KEGG pathway nln00900
Organism: Neisseria leonii (Prokaryotes > Bacteria > Betaproteobacteria > Neisseria)
The steps and any description are KEGG's general ones. This genome's genes are matched to them by orthology.
Only part of this genome's gene assignments is listed here.
Class: Metabolism > Metabolism of terpenoids and polyketides

Terpenoids, also known as isoprenoids, are a large class of natural products consisting of isoprene (C5) units. There are two biosynthetic pathways, the mevalonate pathway and the non-mevalonate pathway or the MEP/DOXP pathway, for the terpenoid building blocks: isopentenyl diphosphate (IPP) and dimethylallyl diphosphate (DMAPP). The action of prenyltransferases then generates higher-order building blocks: geranyl diphosphate (GPP), farsenyl diphosphate (FPP), and geranylgeranyl diphosphate (GGPP), which are the precursors of monoterpenoids (C10), sesquiterpenoids (C15), and diterpenoids (C20), respectively. Condensation of these building blocks gives rise to the precursors of sterols (C30) and carotenoids (C40). The MEP/DOXP pathway is absent in higher animals and fungi, but in green plants the MEP/DOXP and mevalonate pathways co-exist in separate cellular compartments. The MEP/DOXP pathway, operating in the plastids, is responsible for the formation of essential oil monoterpenes and linalyl acetate, some sesquiterpenes, diterpenes, and carotenoids and phytol. The mevalonate pathway, operating in the cytosol, gives rise to triterpenes, sterols, and most sesquiterpenes.

## C5 isoprenoid biosynthesis, non-mevalonate pathway (module M00096, partly present)
Step 1: D-Glyceraldehyde 3-phosphate + Pyruvate <=> 1-Deoxy-D-xylulose 5-phosphate. Pyruvate + D-Glyceraldehyde 3-phosphate <=> 1-Deoxy-D-xylulose 5-phosphate + CO2 (R05636, EC 2.2.1.7). Catalysed by 1-deoxy-D-xylulose-5-phosphate synthase: dxs (ORY85_09360).
Step 2: 1-Deoxy-D-xylulose 5-phosphate => 2-C-Methyl-D-erythritol 4-phosphate. 2-C-Methyl-D-erythritol 4-phosphate + NADP+ <=> 1-Deoxy-D-xylulose 5-phosphate + NADPH + H+ (R05688, EC 1.1.1.267). Catalysed by 1-deoxy-D-xylulose-5-phosphate reductoisomerase: ispC (ORY85_09085).
Step 3: 2-C-Methyl-D-erythritol 4-phosphate => 4-(Cytidine 5'-diphospho)-2-C-methyl-D-erythritol. 2-C-Methyl-D-erythritol 4-phosphate + CTP <=> 4-(Cytidine 5'-diphospho)-2-C-methyl-D-erythritol + Diphosphate (R05633, EC 2.7.7.60). Catalysed by 2-C-methyl-D-erythritol 4-phosphate cytidylyltransferase: ispD (ORY85_10470).
Step 4: 4-(Cytidine 5'-diphospho)-2-C-methyl-D-erythritol => 2-Phospho-4-(cytidine 5'-diphospho)-2-C-methyl-D-erythritol. 4-(Cytidine 5'-diphospho)-2-C-methyl-D-erythritol + ATP <=> 2-Phospho-4-(cytidine 5'-diphospho)-2-C-methyl-D-erythritol + ADP (R05634, EC 2.7.1.148). Catalysed by 4-diphosphocytidyl-2-C-methyl-D-erythritol kinase: ispE (ORY85_09750).
Step 5: 2-Phospho-4-(cytidine 5'-diphospho)-2-C-methyl-D-erythritol => 2-C-Methyl-D-erythritol 2,4-cyclodiphosphate. 2-Phospho-4-(cytidine 5'-diphospho)-2-C-methyl-D-erythritol <=> 2-C-Methyl-D-erythritol 2,4-cyclodiphosphate + CMP (R05637, EC 4.6.1.12). Catalysed by 2-C-methyl-D-erythritol 2,4-cyclodiphosphate synthase: ispF (ORY85_10475).
Step 6: 2-C-Methyl-D-erythritol 2,4-cyclodiphosphate => 1-Hydroxy-2-methyl-2-butenyl 4-diphosphate. 2-C-Methyl-D-erythritol 2,4-cyclodiphosphate + 2 Reduced ferredoxin <=> 1-Hydroxy-2-methyl-2-butenyl 4-diphosphate + H2O + 2 Oxidized ferredoxin (R08689, EC 1.17.7.1). Catalysed by (E)-4-hydroxy-3-methylbut-2-enyl-diphosphate synthase: ispG (ORY85_04125). Alternatively: 1-Hydroxy-2-methyl-2-butenyl 4-diphosphate + H2O + Oxidized flavodoxin <=> 2-C-Methyl-D-erythritol 2,4-cyclodiphosphate + Reduced flavodoxin (R10859, EC 1.17.7.3). Catalysed by (E)-4-hydroxy-3-methylbut-2-enyl-diphosphate synthase: ispG.
Step 7: 1-Hydroxy-2-methyl-2-butenyl 4-diphosphate => Isopentenyl diphosphate. 1-Hydroxy-2-methyl-2-butenyl 4-diphosphate + 2 Reduced ferredoxin + 2 H+ <=> Isopentenyl diphosphate + 2 Oxidized ferredoxin + H2O (R05884, EC 1.17.7.4). Catalysed by 4-hydroxy-3-methylbut-2-en-1-yl diphosphate reductase: ispH (ORY85_10400).
Step 8: Isopentenyl diphosphate <=> Dimethylallyl diphosphate. Reaction R01123.

## Further reactions
1-Hydroxy-2-methyl-2-butenyl 4-diphosphate => Dimethylallyl diphosphate. Dimethylallyl diphosphate + 2 Oxidized ferredoxin + H2O <=> 1-Hydroxy-2-methyl-2-butenyl 4-diphosphate + 2 Reduced ferredoxin + 2 H+ (R08210, EC 1.17.7.4). Catalysed by 4-hydroxy-3-methylbut-2-en-1-yl diphosphate reductase: ispH.
trans,trans-Farnesyl diphosphate => di-trans,poly-cis-Undecaprenyl diphosphate. trans,trans-Farnesyl diphosphate + 8 Isopentenyl diphosphate <=> di-trans,poly-cis-Undecaprenyl diphosphate + 8 Diphosphate (R06447, EC 2.5.1.31). Catalysed by undecaprenyl diphosphate synthase: uppS (ORY85_09075).
